Arginine and proline metabolism - Yersinia alsatica
KEGG pathway yas00330
Organism: Yersinia alsatica (Prokaryotes > Bacteria > Enterobacteria > Yersinia)
Genes are placed on KEGG's reference pathway by orthology. The organism may not use every step.
Class: Metabolism > Amino acid metabolism

[Arginine succinyltransferase pathway, arginine => glutamate (module M00879, complete in this genome)]
(1) L-Arginine => N2-Succinyl-L-arginine. Succinyl-CoA + L-Arginine <=> CoA + N2-Succinyl-L-arginine (R00832, EC 2.3.1.109). Catalysed by arginine N-succinyltransferase: astA (N0H69_15735).
(2) N2-Succinyl-L-arginine => N2-Succinyl-L-ornithine. N2-Succinyl-L-arginine + 2 H2O <=> N2-Succinyl-L-ornithine + CO2 + 2 Ammonia (R04189, EC 3.5.3.23). Catalysed by succinylarginine dihydrolase: astB (N0H69_15725).
(3) N2-Succinyl-L-ornithine => N-Succinyl-L-glutamate 5-semialdehyde. N2-Succinyl-L-ornithine + 2-Oxoglutarate <=> N-Succinyl-L-glutamate 5-semialdehyde + L-Glutamate (R04217, EC 2.6.1.81). Catalysed by succinylornithine aminotransferase: N0H69_15740.
(4) N-Succinyl-L-glutamate 5-semialdehyde => N-Succinyl-L-glutamate. N-Succinyl-L-glutamate 5-semialdehyde + NAD+ + H2O <=> N-Succinyl-L-glutamate + NADH + H+ (R05049, EC 1.2.1.71). Catalysed by succinylglutamic semialdehyde dehydrogenase: astD (N0H69_15730).
(5) N-Succinyl-L-glutamate => L-Glutamate. N-Succinyl-L-glutamate + H2O <=> L-Glutamate + Succinate (R00411, EC 3.5.1.96). Catalysed by succinylglutamate desuccinylase: astE (N0H69_15720).

[Proline biosynthesis, glutamate => proline (module M00015, complete in this genome)]
(1) L-Glutamate => L-Glutamyl 5-phosphate. ATP + L-Glutamate <=> ADP + L-Glutamyl 5-phosphate (R00239, EC 2.7.2.11). Catalysed by glutamate 5-kinase: proB (N0H69_20060).
(2) L-Glutamyl 5-phosphate => L-Glutamate 5-semialdehyde. L-Glutamate 5-semialdehyde + Orthophosphate + NADP+ <=> L-Glutamyl 5-phosphate + NADPH + H+ (R03313, EC 1.2.1.41). Catalysed by glutamate-5-semialdehyde dehydrogenase: proA (N0H69_20055).
(3) L-Glutamate 5-semialdehyde <=> (S)-1-Pyrroline-5-carboxylate. L-Glutamate 5-semialdehyde <=> (S)-1-Pyrroline-5-carboxylate + H2O (R03314). Non-enzymatic.
(4) (S)-1-Pyrroline-5-carboxylate <=> L-Proline. L-Proline + NADP+ <=> (S)-1-Pyrroline-5-carboxylate + NADPH + H+ (R01251, EC 1.5.1.2). Catalysed by pyrroline-5-carboxylate reductase: proC (N0H69_07155).

[Proline degradation, proline => glutamate (module M00970, complete in this genome)]
(1) L-Proline => (S)-1-Pyrroline-5-carboxylate. L-Proline + Quinone <=> (S)-1-Pyrroline-5-carboxylate + Hydroquinone (R01253, EC 1.5.5.2). Catalysed by RHH-type transcriptional regulator, proline utilization regulon repressor / proline dehydrogenase / delta 1-pyrroline-5-carboxylate dehydrogenase: putA (N0H69_16130).
(2) (S)-1-Pyrroline-5-carboxylate <=> L-Glutamate 5-semialdehyde. L-Glutamate 5-semialdehyde <=> (S)-1-Pyrroline-5-carboxylate + H2O (R03314). Non-enzymatic.
(3) L-Glutamate 5-semialdehyde => L-Glutamate. L-Glutamate 5-semialdehyde + NADP+ + H2O <=> L-Glutamate + NADPH + H+ (R13148, EC 1.2.1.88). Catalysed by RHH-type transcriptional regulator, proline utilization regulon repressor / proline dehydrogenase / delta 1-pyrroline-5-carboxylate dehydrogenase: putA.

[Polyamine biosynthesis, arginine => agmatine => putrescine => spermidine (module M00133, partly present)]
(1) L-Arginine => Agmatine. L-Arginine <=> Agmatine + CO2 (R00566, EC 4.1.1.19). Catalysed by arginine decarboxylase: N0H69_17820; arginine decarboxylase: speA (N0H69_07240).
(2) Agmatine => Putrescine. Reaction R01157. No gene is listed for this step.
(3) New starting compound: S-Adenosyl-L-methionine => S-Adenosylmethioninamine. S-Adenosyl-L-methionine + H+ <=> S-Adenosylmethioninamine + CO2 (R00178, EC 4.1.1.50). Catalysed by S-adenosylmethionine decarboxylase: speD (N0H69_03795).
(4) S-Adenosylmethioninamine + Putrescine => Spermidine. S-Adenosylmethioninamine + Putrescine <=> 5'-Methylthioadenosine + Spermidine (R01920, EC 2.5.1.16). Catalysed by spermidine synthase: speE (N0H69_03800).

[Further reactions]
N4-Acetylaminobutanal => 4-Acetamidobutanoate. N4-Acetylaminobutanal + NAD+ + H2O <=> 4-Acetamidobutanoate + NADH + H+ (R05050, EC 1.2.1.3). Catalysed by aldehyde dehydrogenase (NAD+): N0H69_12780.
(S)-1-Pyrroline-5-carboxylate <=> L-Proline. L-Proline + NAD+ <=> (S)-1-Pyrroline-5-carboxylate + NADH + H+ (R01248, EC 1.5.1.2). Catalysed by pyrroline-5-carboxylate reductase: proC.
L-Ornithine => Putrescine. L-Ornithine <=> Putrescine + CO2 (R00670, EC 4.1.1.17). Catalysed by ornithine decarboxylase: speF (N0H69_02385), speF (N0H69_07090).
Agmatine => N-Carbamoylputrescine. Agmatine + H2O <=> N-Carbamoylputrescine + Ammonia (R01416, EC 3.5.3.12). Catalysed by agmatine deiminase: aguA (N0H69_07170).
N-Carbamoylputrescine => Putrescine. N-Carbamoylputrescine + H2O <=> Putrescine + CO2 + Ammonia (R01152, EC 3.5.1.53). Catalysed by N-carbamoylputrescine amidase: aguB (N0H69_07175).
4-Aminobutyraldehyde => 4-Aminobutanoate. 4-Aminobutyraldehyde + NADP+ + H2O <=> 4-Aminobutanoate + NADPH + H+ (R01986, EC 1.2.1.3). Catalysed by aldehyde dehydrogenase (NAD+): N0H69_12780.
4-Aminobutyraldehyde => 4-Aminobutanoate. 4-Aminobutyraldehyde + NAD+ + H2O <=> 4-Aminobutanoate + NADH + H+ (R02549, EC 1.2.1.3). Catalysed by aldehyde dehydrogenase (NAD+): N0H69_12780.
Putrescine => N-Acetylputrescine. Acetyl-CoA + Putrescine <=> CoA + N-Acetylputrescine (R01154, EC 2.3.1.57). Catalysed by diamine N-acetyltransferase: speG (N0H69_09080).
Creatinine => N-Methylhydantoin. Creatinine + H2O <=> N-Methylhydantoin + Ammonia (R02922, EC 3.5.4.21). Catalysed by cytosine/creatinine deaminase: N0H69_01040.
L-Glutamate 5-semialdehyde => L-Glutamate. L-Glutamate 5-semialdehyde + NAD+ + H2O <=> L-Glutamate + NADH + H+ (R00245, EC 1.2.1.88). Catalysed by RHH-type transcriptional regulator, proline utilization regulon repressor / proline dehydrogenase / delta 1-pyrroline-5-carboxylate dehydrogenase: putA.
(S)-1-Pyrroline-5-carboxylate => L-Glutamate. (S)-1-Pyrroline-5-carboxylate + NAD+ + 2 H2O <=> L-Glutamate + NADH + H+ (R00707, EC 1.2.1.88). Catalysed by RHH-type transcriptional regulator, proline utilization regulon repressor / proline dehydrogenase / delta 1-pyrroline-5-carboxylate dehydrogenase: putA.
L-1-Pyrroline-3-hydroxy-5-carboxylate => Hydroxyproline. Hydroxyproline + NAD+ <=> L-1-Pyrroline-3-hydroxy-5-carboxylate + NADH + H+ (R03291, EC 1.5.1.2). Catalysed by pyrroline-5-carboxylate reductase: proC.
L-1-Pyrroline-3-hydroxy-5-carboxylate => Hydroxyproline. Hydroxyproline + NADP+ <=> L-1-Pyrroline-3-hydroxy-5-carboxylate + NADPH + H+ (R03293, EC 1.5.1.2). Catalysed by pyrroline-5-carboxylate reductase: proC.
L-4-Hydroxyglutamate semialdehyde => L-erythro-4-Hydroxyglutamate. L-erythro-4-Hydroxyglutamate + NADH + H+ <=> L-4-Hydroxyglutamate semialdehyde + NAD+ + H2O (R05051, EC 1.2.1.88). Catalysed by RHH-type transcriptional regulator, proline utilization regulon repressor / proline dehydrogenase / delta 1-pyrroline-5-carboxylate dehydrogenase: putA.
L-erythro-4-Hydroxyglutamate => (4R)-4-Hydroxy-2-oxoglutarate. L-erythro-4-Hydroxyglutamate + 2-Oxoglutarate <=> (4R)-4-Hydroxy-2-oxoglutarate + L-Glutamate (R05052, EC 2.6.1.1). Catalysed by aspartate aminotransferase: N0H69_11320.
L-1-Pyrroline-3-hydroxy-5-carboxylate => L-erythro-4-Hydroxyglutamate. L-1-Pyrroline-3-hydroxy-5-carboxylate + NAD+ + 2 H2O <=> L-erythro-4-Hydroxyglutamate + NADH + H+ (R04444, EC 1.2.1.88). Catalysed by RHH-type transcriptional regulator, proline utilization regulon repressor / proline dehydrogenase / delta 1-pyrroline-5-carboxylate dehydrogenase: putA.
L-1-Pyrroline-3-hydroxy-5-carboxylate => L-erythro-4-Hydroxyglutamate. L-1-Pyrroline-3-hydroxy-5-carboxylate + NADP+ + 2 H2O <=> L-erythro-4-Hydroxyglutamate + NADPH + H+ (R04445, EC 1.2.1.88). Catalysed by RHH-type transcriptional regulator, proline utilization regulon repressor / proline dehydrogenase / delta 1-pyrroline-5-carboxylate dehydrogenase: putA.
Peptide => L-Proline. Peptide + H2O <=> L-Proline + Peptide (R00135, EC 3.4.11.5). Catalysed by proline iminopeptidase: pip (N0H69_12405).

[Modules complete in this genome]
Proline biosynthesis, glutamate => proline (M00015)
Arginine succinyltransferase pathway, arginine => glutamate (M00879)
Proline degradation, proline => glutamate (M00970)
